L-methionine biosynthesis via de novo pathway in Thermococcus cleftensis

Class: Amino-acid biosynthesis. Proteins placed by automatic annotation (unreviewed entries).

Other members. Genes: CL1_0659 (I3ZT31)
